Pathway: Riboflavin metabolism - Pontibacter korlensis
KEGG pathway pko00740
Organism: Pontibacter korlensis (Prokaryotes > Bacteria > Bacteroidota > Pontibacter)
The steps and any description are KEGG's general ones. This genome's genes are matched to them by orthology.
Class: Metabolism > Metabolism of cofactors and vitamins

[Riboflavin biosynthesis, plants and bacteria, GTP => riboflavin/FMN/FAD (module M00125, partly present)]
Step 1: GTP => 2,5-Diamino-6-(5-phospho-D-ribosylamino)pyrimidin-4(3H)-one. GTP + 4 H2O <=> Formate + 2,5-Diamino-6-(5-phospho-D-ribosylamino)pyrimidin-4(3H)-one + 2 Orthophosphate (R00425, EC 3.5.4.25). Catalysed by 3,4-dihydroxy 2-butanone 4-phosphate synthase / GTP cyclohydrolase II: PKOR_00485.
Step 2: 2,5-Diamino-6-(5-phospho-D-ribosylamino)pyrimidin-4(3H)-one => 5-Amino-6-(5'-phosphoribosylamino)uracil. 2,5-Diamino-6-(5-phospho-D-ribosylamino)pyrimidin-4(3H)-one + H2O <=> 5-Amino-6-(5'-phosphoribosylamino)uracil + Ammonia (R03459, EC 3.5.4.26). Catalysed by diaminohydroxyphosphoribosylaminopyrimidine deaminase / 5-amino-6-(5-phosphoribosylamino)uracil reductase: PKOR_06955.
Step 3: 5-Amino-6-(5'-phosphoribosylamino)uracil => 5-Amino-6-(5'-phospho-D-ribitylamino)uracil. 5-Amino-6-(5'-phospho-D-ribitylamino)uracil + NADP+ <=> 5-Amino-6-(5'-phosphoribosylamino)uracil + NADPH + H+ (R03458, EC 1.1.1.193). Catalysed by diaminohydroxyphosphoribosylaminopyrimidine deaminase / 5-amino-6-(5-phosphoribosylamino)uracil reductase: PKOR_06955.
Step 4: 5-Amino-6-(5'-phospho-D-ribitylamino)uracil => 5-Amino-6-(1-D-ribitylamino)uracil. Reaction R07280. No gene is listed for this step.
Step 5: New starting compound: D-Ribulose 5-phosphate => L-3,4-Dihydroxybutan-2-one 4-phosphate. D-Ribulose 5-phosphate <=> L-3,4-Dihydroxybutan-2-one 4-phosphate + Formate (R07281, EC 4.1.99.12). Catalysed by 3,4-dihydroxy 2-butanone 4-phosphate synthase / GTP cyclohydrolase II: PKOR_00485.
Step 6: 5-Amino-6-(1-D-ribitylamino)uracil + L-3,4-Dihydroxybutan-2-one 4-phosphate => 6,7-Dimethyl-8-(D-ribityl)lumazine. 5-Amino-6-(1-D-ribitylamino)uracil + L-3,4-Dihydroxybutan-2-one 4-phosphate <=> 6,7-Dimethyl-8-(D-ribityl)lumazine + 2 H2O + Orthophosphate (R04457, EC 2.5.1.78). Catalysed by 6,7-dimethyl-8-ribityllumazine synthase: PKOR_06550.
Step 7: 6,7-Dimethyl-8-(D-ribityl)lumazine => Riboflavin. 2 6,7-Dimethyl-8-(D-ribityl)lumazine <=> Riboflavin + 5-Amino-6-(1-D-ribitylamino)uracil (R00066, EC 2.5.1.9). Catalysed by riboflavin synthase: PKOR_17975.
Step 8: Riboflavin => FMN. ATP + Riboflavin <=> ADP + FMN (R00549, EC 2.7.1.26). Catalysed by riboflavin kinase / FMN adenylyltransferase: PKOR_16945.
Step 9: FMN => FAD. ATP + FMN <=> Diphosphate + FAD (R00161, EC 2.7.7.2). Catalysed by riboflavin kinase / FMN adenylyltransferase: PKOR_16945.

[Further reactions]
- Dimethylallyl diphosphate => Dimethylallyl phosphate. Dimethylallyl diphosphate + H2O <=> Dimethylallyl phosphate + Orthophosphate (R12896, EC 3.6.1.-). Catalysed by ADP-ribose diphosphatase: PKOR_00225, PKOR_13185.
